Two-component system - Sphingobacterium spiritivorum
KEGG pathway sspi02020
Organism: Sphingobacterium spiritivorum (Prokaryotes > Bacteria > Bacteroidota > Sphingobacterium)
Genes are placed on KEGG's reference pathway by orthology. The organism may not use every step.
Class: Environmental Information Processing > Signal transduction

Interactions and regulation (reference wiring, genes placed by orthology):
- Key: -> activation, -| inhibition, => induced expression, =| repressed expression, --- binding, -+- dissociation, ..> indirect effect, -/- lost interaction, ... state change.
- Orthophosphate is linked to I6J01_07545 [phoR] group (I6J01_07545 [phoR], I6J01_10350 [phoR], I6J01_12545 [phoR], I6J01_20925 [phoR]) (relation type not given)
- I6J01_07545 [phoR] group -> I6J01_12550 [phoB1]/I6J01_12690 [phoB1] (phosphorylation)
- I6J01_12550 [phoB1]/I6J01_12690 [phoB1] => I6J01_16680 [ALP]/I6J01_19950 [ALP]
- I6J01_04025 [cusR] => I6J01_02460 [cusC]/I6J01_02930 [cusC]; I6J01_02450 [cusB]/I6J01_02455 [cusB]/I6J01_02925 [cusB]; I6J01_02465 [cusA]/I6J01_02935 [cusA]
- Potassium cation -> I6J01_13280 [kdpD]
- Zinc cation/Lead is linked to I6J01_06845 [zraS] (relation type not given)

Genes:
- I6J01_07545: two-component sensor histidine kinase [K07636; EC 2.7.13.3]
- I6J01_10350: HAMP domain-containing histidine kinase [K07636; EC 2.7.13.3]
- I6J01_12545: HAMP domain-containing histidine kinase [K07636; EC 2.7.13.3]
- I6J01_20925: HAMP domain-containing histidine kinase [K07636; EC 2.7.13.3]
- I6J01_12550: response regulator transcription factor [K07658]
- I6J01_12690: response regulator transcription factor [K07658]
- I6J01_16680: alkaline phosphatase [K01077; EC 3.1.3.1]
- I6J01_19950: alkaline phosphatase [K01077; EC 3.1.3.1]
- I6J01_17670: substrate-binding domain-containing protein [K02040]
- I6J01_19405: PstS family phosphate ABC transporter substrate-binding protein [K02040]
- I6J01_04025: response regulator transcription factor [K07665]
- I6J01_02460: TolC family protein [K07796]
- I6J01_02930: TolC family protein [K07796]
- I6J01_02450: efflux RND transporter periplasmic adaptor subunit [K07798]
- I6J01_02455: efflux RND transporter periplasmic adaptor subunit [K07798]
- I6J01_02925: efflux RND transporter periplasmic adaptor subunit [K07798]
- I6J01_02465: efflux RND transporter permease subunit [K07787]
- I6J01_02935: efflux RND transporter permease subunit [K07787]
- I6J01_13280: sensor protein KdpD [K07646; EC 2.7.13.3]
- kdpA (I6J01_13260): potassium-transporting ATPase subunit KdpA [K01546]
- kdpB (I6J01_13265): potassium-transporting ATPase subunit KdpB [K01547; EC 7.2.2.6]
- I6J01_13270: K(+)-transporting ATPase subunit C [K01548]
- I6J01_11470: COX15/CtaA family protein [K02259; EC 1.17.99.9]
- dnaA (I6J01_08150): chromosomal replication initiator protein DnaA [K02313]
- mprF (I6J01_08540): bifunctional lysylphosphatidylglycerol flippase/synthetase MprF [K14205; EC 2.3.2.3]
- I6J01_13190: M15 family metallopeptidase [K08641; EC 3.4.13.22]
- I6J01_17455: response regulator transcription factor [K07692]
- I6J01_15605: glutamine synthetase III [K01915; EC 6.3.1.2]
- I6J01_06845: HAMP domain-containing histidine kinase [K07709; EC 2.7.13.3]
- I6J01_17535: thiolase family protein [K00626; EC 2.3.1.9]
- I6J01_06890: dicarboxylate/amino acid:cation symporter [K11103]
- rpoN (I6J01_00630): RNA polymerase factor sigma-54 [K03092]
- I6J01_11830: protein-glutamate O-methyltransferase CheR [K00575; EC 2.1.1.80]
- I6J01_21315: protein-glutamate O-methyltransferase CheR [K00575; EC 2.1.1.80]
- I6J01_11825: chemotaxis protein CheB [K03412; EC 3.1.1.61, 3.5.1.44]
- I6J01_21310: chemotaxis protein CheB [K03412; EC 3.1.1.61, 3.5.1.44]
- I6J01_00735: GAF domain-containing protein [K11354; EC 2.7.13.3]
- I6J01_08895: GAF domain-containing protein [K11354; EC 2.7.13.3]
- glsA (I6J01_17130): glutaminase A [K01425; EC 3.5.1.2]
- ccoN (I6J01_12840): cytochrome-c oxidase, cbb3-type subunit I [K15862; EC 7.1.1.9]
- I6J01_12850: c-type cytochrome [K00406]
- I6J01_19930: cytochrome ubiquinol oxidase subunit I [K00425; EC 7.1.1.7]
- I6J01_19925: cytochrome d ubiquinol oxidase subunit II [K00426; EC 7.1.1.7]
- I6J01_00775: TolC family protein [K12340]
- I6J01_01530: TolC family protein [K12340]
- I6J01_03435: TolC family protein [K12340]
- I6J01_03605: TolC family protein [K12340]
- I6J01_04255: TolC family protein [K12340]
- I6J01_09620: TolC family protein [K12340]
- I6J01_13665: TolC family protein [K12340]
- I6J01_14475: TolC family protein [K12340]
- I6J01_15030: TolC family protein [K12340]
- I6J01_17880: TolC family protein [K12340]
- I6J01_18555: TolC family protein [K12340]
- I6J01_20475: TolC family protein [K12340]
- I6J01_09440: polysaccharide biosynthesis/export family protein [K01991]
- I6J01_06815: low molecular weight phosphotyrosine protein phosphatase [K25307; EC 3.1.3.48]
- I6J01_09445: polysaccharide biosynthesis tyrosine autokinase [K16692; EC 2.7.10.3]
- I6J01_04545: pectin esterase [K01051; EC 3.1.1.11]
- I6J01_04555: pectin esterase [K01051; EC 3.1.1.11]
- I6J01_07020: glycoside hydrolase family 9 protein [K01179; EC 3.2.1.4]
- I6J01_00505: RNA polymerase sigma-70 factor [K23514]
- I6J01_01100: RNA polymerase sigma-70 factor [K23514]
- I6J01_01220: sigma-70 family RNA polymerase sigma factor [K23514]
- I6J01_02500: RNA polymerase sigma factor [K23514]
- I6J01_05495: RNA polymerase sigma-70 factor [K23514]
- I6J01_06165: RNA polymerase sigma-70 factor [K23514]
- I6J01_06960: RNA polymerase sigma-70 factor [K23514]
- I6J01_09335: RNA polymerase sigma-70 factor [K23514]
- I6J01_10280: RNA polymerase sigma-70 factor [K23514]
- I6J01_12005: sigma-70 family RNA polymerase sigma factor [K23514]
- I6J01_14255: sigma-70 family RNA polymerase sigma factor [K23514]
- I6J01_14305: RNA polymerase sigma-70 factor [K23514]
- I6J01_14335: RNA polymerase sigma-70 factor [K23514]
- I6J01_17180: RNA polymerase sigma-70 factor [K23514]
- I6J01_17690: sigma-70 family RNA polymerase sigma factor [K23514]
- I6J01_18455: RNA polymerase sigma-70 factor [K23514]
- I6J01_18480: sigma-70 family RNA polymerase sigma factor [K23514]
- I6J01_20780: sigma-70 family RNA polymerase sigma factor [K23514]
- I6J01_20820: sigma-70 family RNA polymerase sigma factor [K23514]
- I6J01_20995: sigma-70 family RNA polymerase sigma factor [K23514]
- I6J01_04060: response regulator transcription factor
- I6J01_09370: HAMP domain-containing histidine kinase
- I6J01_14105: FecR domain-containing protein
